Ectoine biosynthesis in Marinobacter segnicrescens

Class: Amine and polyamine biosynthesis. Proteins placed by automatic annotation (unreviewed entries).

Sub-pathway: L-ectoine from L-aspartate 4-semialdehyde
Step 1 of 3: diaminobutyrate--2-oxoglutarate transaminase (EC 2.6.1.76). Genes: SAMN04487962_109112 (A0A1I0EBY5)
  L-2,4-diaminobutanoate + 2-oxoglutarate = L-aspartate 4-semialdehyde + L-glutamate [RHEA:11160]
Step 2 of 3: diaminobutyrate acetyltransferase (EC 2.3.1.178). Genes: ectA (SAMN04487962_109113, A0A1I0ECJ3)
  L-2,4-diaminobutanoate + acetyl-CoA = (2S)-4-acetamido-2-aminobutanoate + CoA + H(+) [RHEA:16901]
Step 3 of 3: ectoine synthase (EC 4.2.1.108). Genes: ectC (SAMN04487962_10710, A0A1I0DE18)
  (2S)-4-acetamido-2-aminobutanoate = L-ectoine + H2O [RHEA:17281]
